Organism: Arthrobacter globiformis NBRC 12137. Proteins placed by automatic annotation (unreviewed entries).

Other members. Genes: pafA (ARGLB_058_00380, H0QMV7), prcA (ARGLB_058_00390, H0QMV8), prcB (ARGLB_058_00400, H0QMV9), pup (ARGLB_058_00410, H0QMW0)

Pathway: proteasomal Pup-dependent pathway (protein degradation) in Arthrobacter globiformis NBRC 12137.
